Organism: Pseudochrobactrum saccharolyticum. Proteins placed by automatic annotation (unreviewed entries).

Sub-pathway: malonyl-CoA from acetyl-CoA
Step 1 of 1: biotin carboxylase (EC 6.3.4.14). Genes: HNQ68_001700 (A0A7W8AIT6)
  N(6)-biotinyl-L-lysyl-[protein] + hydrogencarbonate + ATP = N(6)-carboxybiotinyl-L-lysyl-[protein] + ADP + phosphate + H(+) [RHEA:13501]
Step 1 of 1: acetyl-CoA carboxytransferase (EC 2.1.3.15). Genes: accD (HNQ68_000932, A0A7W8EMF7), accA (HNQ68_000990, A0A7W8EPB5)
  N(6)-carboxybiotinyl-L-lysyl-[protein] + acetyl-CoA = N(6)-biotinyl-L-lysyl-[protein] + malonyl-CoA [RHEA:54728]

Pathway: malonyl-CoA biosynthesis (lipid metabolism) in Pseudochrobactrum saccharolyticum.
